# RNA biosynthesis > organelle machinery > transcriptional regulation

Organism: Oryza sativa Japonica Group
Source: MapMan bin assignment (MapMan store resource 541)

RNA biosynthesis > organelle machinery > transcriptional regulation > basal transcription factor (Sigma) (6):
LOC4332388, LOC4339759, LOC4339778, LOC4344738, LOC4345044, LOC4350441

RNA biosynthesis > organelle machinery > transcriptional regulation > transcription factor (mTERF) (33):
LOC4342999, LOC4330736, LOC4338741, LOC4343048, LOC4340540, LOC4350026, LOC9270537, LOC4346047, LOC4330939, LOC4338743, LOC4338789, LOC_Os01g27690, LOC4350029, LOC4340543, LOC_Os06g12070, LOC4338742, LOC4340536, LOC4332887, LOC4343734, LOC9267605, LOC_Os06g12050, LOC4342349, LOC_Os02g36780, LOC107276037, LOC4346032,
LOC4337151, LOC4334343, LOC4330735, LOC4350189, LOC_Os02g39040, LOC4334719, LOC4340542, LOC_Os06g12060

Identifier: 15.6.2
Parent bin: RNA biosynthesis > organelle machinery
Child terms with annotated genes: RNA biosynthesis > organelle machinery > transcriptional regulation > basal transcription factor (Sigma) (6); RNA biosynthesis > organelle machinery > transcriptional regulation > transcription factor (mTERF) (33)
